# Propanoate metabolism - Photorhabdus laumondii subsp. laumondii TTO1
KEGG pathway plu00640
Organism: Photorhabdus laumondii subsp. laumondii TTO1 (Prokaryotes > Bacteria > Enterobacteria > Photorhabdus)
The steps and any description are KEGG's general ones. This genome's genes are matched to them by orthology.
Class: Metabolism > Carbohydrate metabolism

Reactions
Propanoyl-CoA <=> Propenoyl-CoA. Propanoyl-CoA + Oxygen <=> Propenoyl-CoA + Hydrogen peroxide (R12356, EC 1.3.3.6). Catalysed by acyl-CoA oxidase: unnamed protein product (plu2336).
Propenoyl-CoA <=> 3-Hydroxypropionyl-CoA. 3-Hydroxypropionyl-CoA <=> Propenoyl-CoA + H2O (R03045, EC 4.2.1.17). Catalysed by 3-hydroxyacyl-CoA dehydrogenase / enoyl-CoA hydratase / 3-hydroxybutyryl-CoA epimerase: unnamed protein product (plu3200); 3-hydroxyacyl-CoA dehydrogenase / enoyl-CoA hydratase / 3-hydroxybutyryl-CoA epimerase / enoyl-CoA isomerase: fadB (plu4402).
3-Oxopropanoate => Acetyl-CoA. 3-Oxopropanoate + CoA + NAD+ <=> Acetyl-CoA + CO2 + NADH + H+ (R00705, EC 1.2.1.18, 1.2.1.27). Catalysed by malonate-semialdehyde dehydrogenase (acetylating) / methylmalonate-semialdehyde dehydrogenase: unnamed protein product (plu1806).
3-Oxopropanoate => Acetyl-CoA. 3-Oxopropanoate + CoA + NADP+ <=> Acetyl-CoA + CO2 + NADPH + H+ (R00706, EC 1.2.1.18). Catalysed by malonate-semialdehyde dehydrogenase (acetylating) / methylmalonate-semialdehyde dehydrogenase: unnamed protein product.
Propanoyl-CoA => (S)-Methylmalonyl-CoA. ATP + Propanoyl-CoA + HCO3- <=> ADP + Orthophosphate + (S)-Methylmalonyl-CoA (R01859, EC 6.4.1.3). Catalysed by acetyl-CoA/propionyl-CoA/long-chain acyl-CoA carboxylase, biotin carboxylase, biotin carboxyl carrier protein: unnamed protein product (plu4306).
Oxaloacetate + Propanoyl-CoA <=> 2-Methylcitrate. 2-Methylcitrate + CoA <=> Propanoyl-CoA + Oxaloacetate + H2O (R00931, EC 2.3.3.5). Catalysed by 2-methylcitrate synthase: prpC (plu3541).
2-Methylcitrate => (Z)-But-2-ene-1,2,3-tricarboxylate. 2-Methylcitrate <=> (Z)-But-2-ene-1,2,3-tricarboxylate + H2O (R04424, EC 4.2.1.79). Catalysed by 2-methylcitrate dehydratase: prpD (plu3540).
(Z)-But-2-ene-1,2,3-tricarboxylate <=> (2S,3R)-3-Hydroxybutane-1,2,3-tricarboxylate. (2S,3R)-3-Hydroxybutane-1,2,3-tricarboxylate <=> (Z)-But-2-ene-1,2,3-tricarboxylate + H2O (R04425, EC 4.2.1.99). Catalysed by aconitate hydratase 2 / 2-methylisocitrate dehydratase: acnB (plu3619).
(2S,3R)-3-Hydroxybutane-1,2,3-tricarboxylate <=> Succinate. (2S,3R)-3-Hydroxybutane-1,2,3-tricarboxylate <=> Pyruvate + Succinate (R00409, EC 4.1.3.30). Catalysed by methylisocitrate lyase: prpB (plu3542).
Propanoyl-CoA <=> Propionyladenylate. Propionyladenylate + CoA <=> AMP + Propanoyl-CoA (R00926, EC 6.2.1.1, 6.2.1.17). Catalysed by acetyl-CoA synthetase: acs (plu0074); propionyl-CoA synthetase: prpE (plu3539).
Propionyladenylate <=> Propanoate. ATP + Propanoate <=> Diphosphate + Propionyladenylate (R01354, EC 6.2.1.1, 6.2.1.17). Catalysed by acetyl-CoA synthetase: acs; propionyl-CoA synthetase: prpE.
Propanoyl phosphate <=> Propanoyl-CoA. Propanoyl-CoA + Orthophosphate <=> Propanoyl phosphate + CoA (R00921, EC 2.3.1.8). Catalysed by phosphate acetyltransferase: pta (plu3096).
2-Oxobutanoate <=> Propanoyl-CoA. 2-Oxobutanoate + CoA <=> Propanoyl-CoA + Formate (R06987, EC 2.3.1.54). Catalysed by formate C-acetyltransferase: pflB (plu1613).
Thiamin diphosphate + 2-Oxobutanoate => 2-(alpha-Hydroxypropyl)thiamine diphosphate. 2-Oxobutanoate + Thiamin diphosphate <=> 2-(alpha-Hydroxypropyl)thiamine diphosphate + CO2 (R10996, EC 1.2.4.4). Catalysed by 2-oxoisovalerate dehydrogenase E1 component: unnamed protein product (plu1883), unnamed protein product (plu2795).
2-(alpha-Hydroxypropyl)thiamine diphosphate + Enzyme N6-(lipoyl)lysine <=> Enzyme N6-(S-propyldihydrolipoyl)lysine + Thiamin diphosphate (R10997, EC 1.2.4.4). Catalysed by 2-oxoisovalerate dehydrogenase E1 component: unnamed protein product.
Enzyme N6-(dihydrolipoyl)lysine => Enzyme N6-(lipoyl)lysine. Enzyme N6-(dihydrolipoyl)lysine + NAD+ <=> Enzyme N6-(lipoyl)lysine + NADH + H+ (R07618, EC 1.8.1.4). Catalysed by dihydrolipoyl dehydrogenase: lpdA (plu3621).
Propanoate <=> Propanoyl phosphate. ATP + Propanoate <=> ADP + Propanoyl phosphate (R01353, EC 2.7.2.1). Catalysed by acetate kinase: ackA (plu3095).
Propenoyl-CoA => Propanoyl-CoA. Propanoyl-CoA + NADP+ <=> Propenoyl-CoA + NADPH + H+ (R00919, EC 1.3.1.-). Catalysed by acrylyl-CoA reductase (NADPH): unnamed protein product (plu4072).
3-Oxopropanoate <=> beta-Alanine. L-Alanine + 3-Oxopropanoate <=> Pyruvate + beta-Alanine (R00907, EC 2.6.1.18). Catalysed by beta-alanine--pyruvate transaminase: unnamed protein product (plu2260).
beta-Alanine <=> 3-Oxopropanoate. beta-Alanine + 2-Oxoglutarate <=> 3-Oxopropanoate + L-Glutamate (R00908, EC 2.6.1.19). Catalysed by 4-aminobutyrate aminotransferase: goaG (plu2347).
Acetyl-CoA => Malonyl-CoA. ATP + Acetyl-CoA + HCO3- <=> ADP + Orthophosphate + Malonyl-CoA (R00742, EC 6.4.1.2). Catalysed by acetyl-CoA carboxylase, biotin carboxylase subunit: accC (plu4075); acetyl-CoA carboxylase carboxyl transferase subunit alpha: accA (plu0688); acetyl-CoA carboxylase carboxyl transferase subunit beta: accD (plu3171); acetyl-CoA carboxylase biotin carboxyl carrier protein: accB (plu4074); acetyl-CoA/propionyl-CoA/long-chain acyl-CoA carboxylase, biotin carboxylase, biotin carboxyl carrier protein: unnamed protein product.
(S)-Methylmalonate semialdehyde => Propanoyl-CoA. (S)-Methylmalonate semialdehyde + CoA + NAD+ <=> Propanoyl-CoA + CO2 + NADH + H+ (R00935, EC 1.2.1.27). Catalysed by malonate-semialdehyde dehydrogenase (acetylating) / methylmalonate-semialdehyde dehydrogenase: unnamed protein product.
Succinate <=> Succinyl-CoA. ATP + Succinate + CoA <=> ADP + Orthophosphate + Succinyl-CoA (R00405, EC 6.2.1.5). Catalysed by succinyl-CoA synthetase alpha subunit: sucD (plu1433); succinyl-CoA synthetase beta subunit: sucC (plu1432).
Glycerone phosphate => Methylglyoxal. Glycerone phosphate <=> Methylglyoxal + Orthophosphate (R01016, EC 4.2.3.3). Catalysed by methylglyoxal synthase: mgsA (plu1780).
Hydroxyacetone => Propane-1,2-diol. Propane-1,2-diol + NAD+ <=> Hydroxyacetone + NADH + H+ (R10717, EC 1.1.1.6). Catalysed by glycerol dehydrogenase: gldA (plu4115).
(S)-Lactaldehyde <=> Methylglyoxal. (S)-Lactaldehyde + NAD+ <=> Methylglyoxal + NADH + H+ (R10715, EC 1.1.1.6). Catalysed by glycerol dehydrogenase: gldA.

Modules complete in this genome
Methylcitrate cycle (M00982)
